Terpenoid backbone biosynthesis - Desulfonema limicola
KEGG pathway dli00900
Organism: Desulfonema limicola (Prokaryotes > Bacteria > Thermodesulfobacteriota > Desulfonema)
The steps and any description are KEGG's general ones. This genome's genes are matched to them by orthology.
Class: Metabolism > Metabolism of terpenoids and polyketides

Terpenoids, also known as isoprenoids, are a large class of natural products consisting of isoprene (C5) units. There are two biosynthetic pathways, the mevalonate pathway and the non-mevalonate pathway or the MEP/DOXP pathway, for the terpenoid building blocks: isopentenyl diphosphate (IPP) and dimethylallyl diphosphate (DMAPP). The action of prenyltransferases then generates higher-order building blocks: geranyl diphosphate (GPP), farsenyl diphosphate (FPP), and geranylgeranyl diphosphate (GGPP), which are the precursors of monoterpenoids (C10), sesquiterpenoids (C15), and diterpenoids (C20), respectively. Condensation of these building blocks gives rise to the precursors of sterols (C30) and carotenoids (C40). The MEP/DOXP pathway is absent in higher animals and fungi, but in green plants the MEP/DOXP and mevalonate pathways co-exist in separate cellular compartments. The MEP/DOXP pathway, operating in the plastids, is responsible for the formation of essential oil monoterpenes and linalyl acetate, some sesquiterpenes, diterpenes, and carotenoids and phytol. The mevalonate pathway, operating in the cytosol, gives rise to triterpenes, sterols, and most sesquiterpenes.

C5 isoprenoid biosynthesis, non-mevalonate pathway (module M00096, partly present):
1. D-Glyceraldehyde 3-phosphate + Pyruvate <=> 1-Deoxy-D-xylulose 5-phosphate. Pyruvate + D-Glyceraldehyde 3-phosphate <=> 1-Deoxy-D-xylulose 5-phosphate + CO2 (R05636, EC 2.2.1.7). Catalysed by 1-deoxy-D-xylulose-5-phosphate synthase: dxs (dnl_27300).
2. 1-Deoxy-D-xylulose 5-phosphate => 2-C-Methyl-D-erythritol 4-phosphate. 2-C-Methyl-D-erythritol 4-phosphate + NADP+ <=> 1-Deoxy-D-xylulose 5-phosphate + NADPH + H+ (R05688, EC 1.1.1.267). Catalysed by 1-deoxy-D-xylulose-5-phosphate reductoisomerase: dxr (dnl_48720).
3. 2-C-Methyl-D-erythritol 4-phosphate => 4-(Cytidine 5'-diphospho)-2-C-methyl-D-erythritol. 2-C-Methyl-D-erythritol 4-phosphate + CTP <=> 4-(Cytidine 5'-diphospho)-2-C-methyl-D-erythritol + Diphosphate (R05633, EC 2.7.7.60). Catalysed by 2-C-methyl-D-erythritol 4-phosphate cytidylyltransferase: ispD (dnl_43560).
4. 4-(Cytidine 5'-diphospho)-2-C-methyl-D-erythritol => 2-Phospho-4-(cytidine 5'-diphospho)-2-C-methyl-D-erythritol. 4-(Cytidine 5'-diphospho)-2-C-methyl-D-erythritol + ATP <=> 2-Phospho-4-(cytidine 5'-diphospho)-2-C-methyl-D-erythritol + ADP (R05634, EC 2.7.1.148). Catalysed by 4-diphosphocytidyl-2-C-methyl-D-erythritol kinase: ispE (dnl_18920).
5. 2-Phospho-4-(cytidine 5'-diphospho)-2-C-methyl-D-erythritol => 2-C-Methyl-D-erythritol 2,4-cyclodiphosphate. 2-Phospho-4-(cytidine 5'-diphospho)-2-C-methyl-D-erythritol <=> 2-C-Methyl-D-erythritol 2,4-cyclodiphosphate + CMP (R05637, EC 4.6.1.12). Catalysed by 2-C-methyl-D-erythritol 2,4-cyclodiphosphate synthase: ispF (dnl_18210).
6. 2-C-Methyl-D-erythritol 2,4-cyclodiphosphate => 1-Hydroxy-2-methyl-2-butenyl 4-diphosphate. 2-C-Methyl-D-erythritol 2,4-cyclodiphosphate + 2 Reduced ferredoxin <=> 1-Hydroxy-2-methyl-2-butenyl 4-diphosphate + H2O + 2 Oxidized ferredoxin (R08689, EC 1.17.7.1). Catalysed by (E)-4-hydroxy-3-methylbut-2-enyl-diphosphate synthase: ispG (dnl_12290). Alternatively: 1-Hydroxy-2-methyl-2-butenyl 4-diphosphate + H2O + Oxidized flavodoxin <=> 2-C-Methyl-D-erythritol 2,4-cyclodiphosphate + Reduced flavodoxin (R10859, EC 1.17.7.3). Catalysed by (E)-4-hydroxy-3-methylbut-2-enyl-diphosphate synthase: ispG.
7. 1-Hydroxy-2-methyl-2-butenyl 4-diphosphate => Isopentenyl diphosphate. Reaction R05884. No gene is listed for this step.
8. Isopentenyl diphosphate <=> Dimethylallyl diphosphate. Reaction R01123. No gene is listed for this step.

C10-C20 isoprenoid biosynthesis, bacteria (module M00364, partly present):
1. Dimethylallyl diphosphate + Isopentenyl diphosphate => Geranyl diphosphate. Dimethylallyl diphosphate + Isopentenyl diphosphate <=> Diphosphate + Geranyl diphosphate (R01658, EC 2.5.1.1). Catalysed by geranylgeranyl diphosphate synthase, type II: dnl_03070.
2. Geranyl diphosphate + Isopentenyl diphosphate => trans,trans-Farnesyl diphosphate. Geranyl diphosphate + Isopentenyl diphosphate <=> Diphosphate + trans,trans-Farnesyl diphosphate (R02003, EC 2.5.1.10). Catalysed by geranylgeranyl diphosphate synthase, type II: dnl_03070.
3. trans,trans-Farnesyl diphosphate + Isopentenyl diphosphate => Geranylgeranyl diphosphate. trans,trans-Farnesyl diphosphate + Isopentenyl diphosphate <=> Diphosphate + Geranylgeranyl diphosphate (R02061, EC 2.5.1.29). Catalysed by geranylgeranyl diphosphate synthase, type II: dnl_03070.

Further reactions:
Acetyl-CoA <=> Acetoacetyl-CoA. 2 Acetyl-CoA <=> CoA + Acetoacetyl-CoA (R00238, EC 2.3.1.9). Catalysed by acetyl-CoA C-acetyltransferase: atoB (dnl_39850), thlA (dnl_45950), dnl_51930.
trans-Anhydromevalonate 5-phosphate => Isopentenyl phosphate. trans-Anhydromevalonate 5-phosphate <=> Isopentenyl phosphate + CO2 (R12895, EC 4.1.1.126). Catalysed by flavin prenyltransferase: dnl_03230.
trans,trans-Farnesyl diphosphate => di-trans,poly-cis-Undecaprenyl diphosphate. trans,trans-Farnesyl diphosphate + 8 Isopentenyl diphosphate <=> di-trans,poly-cis-Undecaprenyl diphosphate + 8 Diphosphate (R06447, EC 2.5.1.31). Catalysed by undecaprenyl diphosphate synthase: uppS (dnl_48740).
trans,trans-Farnesyl diphosphate => all-trans-Octaprenyl diphosphate. trans,trans-Farnesyl diphosphate + 5 Isopentenyl diphosphate <=> all-trans-Octaprenyl diphosphate + 5 Diphosphate (R09248, EC 2.5.1.90). Catalysed by octaprenyl-diphosphate synthase: dnl_02410.
S-Farnesyl protein => Protein C-terminal S-farnesyl-L-cysteine. S-Farnesyl protein + H2O <=> Protein C-terminal S-farnesyl-L-cysteine + Peptide (R09845, EC 3.4.24.84). Catalysed by STE24 endopeptidase: dnl_40810.
